EMBL GEMs Oceanicoccus sagamiensis NBRC 107125: Nucleotide Salvage Pathway
Organism: Oceanicoccus sagamiensis NBRC 107125
70 reactions and 47 genes.
The model file names no subsystems; reactions are grouped by the subsystem or pathway that their identifiers have in BiGG, VMH, KEGG or MetaCyc, so a group may be only a fragment of its pathway.

reaction | equation | compartment | EC | gene rule | PMID
Adenine deaminase | Adenine + H+ + H2O => Hypoxanthine + Ammonium | cytosol | 3.5.4.2 | WP_085758414.1 | -
Hypoxanthine dehydrogenase | H2O + Hypoxanthine + NAD+ => H+ + NADH + Xanthine | cytosol | 1.17.1.4 | WP_085759931.1 | -
Xanthine dehydrogenase | H2O + NAD+ + Xanthine => H+ + NADH + Urate | cytosol | 1.17.1.4 | WP_085759931.1 | -
Xanthine phosphoribosyltransferase | 5-Phospho-alpha-D-ribose 1-diphosphate + Xanthine => Diphosphate + Xanthosine 5'-phosphate | cytosol | 2.4.2.8 | WP_085757309.1 | -
Hypoxanthine phosphoribosyltransferase (Hypoxanthine) | Hypoxanthine + 5-Phospho-alpha-D-ribose 1-diphosphate => IMP + Diphosphate | cytosol | 2.4.2.8 | WP_085757309.1 | -
Purine-nucleoside phosphorylase (Deoxyinosine) | Deoxyinosine + Phosphate <=> 2-Deoxy-D-ribose 1-phosphate + Hypoxanthine | cytosol | 2.4.2.4 | - | -
Deoxyuridine phosphorylase | Deoxyuridine + Phosphate <=> 2-Deoxy-D-ribose 1-phosphate + Uracil | cytosol | 2.4.2.4 | - | -
Adenylate kinase | AMP + ATP <=> 2 ADP | cytosol | 2.7.4.3 | WP_085759538.1 | -
Adenylate cyclase | ATP => CAMP + Diphosphate | cytosol | 4.6.1.1 | WP_085757423.1 or WP_085757855.1 or WP_085758282.1 or WP_085758801.1 or WP_085759505.1 | -
3',5'-cyclic-nucleotide phosphodiesterase | CAMP + H2O => AMP + H+ | cytosol | 3.1.4.53 | - | -
ADPribose diphosphatase | ADPribose + H2O => AMP + 2 H+ + Alpha-D-Ribose 5-phosphate | cytosol | 3.6.1.13 | WP_085758965.1 | -
Ap4A synthetase | 2 ATP + H+ => P1,P4-Bis(5'-adenosyl) tetraphosphate + Diphosphate | cytosol | 2.7.7 | WP_085759502.1 | -
Ap4A hydrolase | P1,P4-Bis(5'-adenosyl) tetraphosphate + H2O => 2 ADP + 2 H+ | cytosol | 3.6.1.41 | WP_085758440.1 or WP_085760143.1 | -
ATP amine hydrolysis (spontaneous) | ATP + H+ + H2O => ITP + Ammonium | cytosol | 3.5.4.18 | none (spontaneous) | -
Adentylate kinase (ITP) | AMP + ITP <=> ADP + IDP | cytosol | - | - | -
Nucleoside-triphosphatase (ITP) | H2O + ITP => H+ + IDP + Phosphate | cytosol | 3.6.1.5 | WP_085758496.1 | -
Nucleoside triphosphate pyrophosphorylase (itp) | H2O + ITP => H+ + IMP + Diphosphate | cytosol | 3.6.1.8 | WP_085757846.1 | -
Cytosine deaminase | Cytosine + H+ + H2O => Ammonium + Uracil | cytosol | 3.5.4.1 | WP_085759511.1 | -
Cytidylate kinase (CMP) | ATP + CMP <=> ADP + CDP | cytosol | 2.7.4.25 | WP_085760451.1 | -
Nucleoside-diphosphate kinase (ATP:CDP) | ATP + CDP <=> ADP + CTP | cytosol | 2.7.4.6 | WP_085760239.1 | -
Nucleoside-triphosphatase (CTP) | CTP + H2O => CDP + H+ + Phosphate | cytosol | 3.6.1.5 | WP_085758496.1 | -
Ribonucleoside-diphosphate reductase (CDP) | CDP + Reduced thioredoxin => DCDP + H2O + Oxidized thioredoxin | cytosol | 1.17.4.1 | WP_085757782.1 or (WP_085758702.1 and WP_085758703.1) | -
Cytidylate kinase (dCMP) | ATP + DCMP <=> ADP + DCDP | cytosol | 2.7.4.25 | WP_085760451.1 | -
Nucleoside-diphosphate kinase (ATP:dCDP) | ATP + DCDP <=> ADP + DCTP | cytosol | 2.7.4.6 | WP_085760239.1 | -
Nucleoside triphosphate pyrophosphorylase (dctp) | DCTP + H2O => DCMP + H+ + Diphosphate | cytosol | 3.6.1.65 | WP_085757849.1 or WP_085760554.1 | -
Nucleoside triphosphate pyrophosphorylase (ctp) | CTP + H2O => CMP + H+ + Diphosphate | cytosol | 3.6.1.8 | WP_085757849.1 or WP_085760554.1 | -
Diguanylate cyclase | 2 GTP => 2 Diphosphate + Cyclic diguanosine monophosphate | cytosol | - | WP_085757133.1 or WP_085757135.1 or WP_085757365.1 or WP_085757439.1 or WP_085757551.1 or WP_085757805.1 or WP_085758079.1 or WP_085758829.1 or WP_085758876.1 or WP_085758877.1 or WP_085759286.1 or WP_085759992.1 or WP_085760385.1 | -
GTP amine hydrolysis (spontaneous) | GTP + H+ + H2O => Ammonium + XTP | cytosol | - | none (spontaneous) | -
Nucleoside triphosphate pyrophosphorylase (xtp) | H2O + XTP => H+ + Diphosphate + Xanthosine 5'-phosphate | cytosol | 3.6.1.66 | WP_085757846.1 | -
Linear diguanylate phosphodiesterase | H2O + 5-Phosphoguanylyl(3->5)guanosine => 2 GMP + H+ | cytosol | - | - | -
Guanylate kinase (GMP:ATP) | ATP + GMP <=> ADP + GDP | cytosol | 2.7.4.8 | WP_085758298.1 | -
Nucleoside-diphosphate kinase (ATP:GDP) | ATP + GDP <=> ADP + GTP | cytosol | 2.7.4.6 | WP_085760239.1 | -
Nucleoside-diphosphate kinase (ATP:UDP) | ATP + UDP <=> ADP + UTP | cytosol | 2.7.4.6 | WP_085760239.1 | -
Nucleoside triphosphate pyrophosphorylase (utp) | H2O + UTP => H+ + Diphosphate + UMP | cytosol | 3.6.1.8 | WP_085760554.1 | -
5'-nucleotidase (UMP) | H2O + UMP => Phosphate + Uridine | cytosol | 3.1.3.5 | WP_085756850.1 | -
Uridine kinase (GTP:Uridine) | GTP + Uridine => GDP + H+ + UMP | cytosol | 2.7.1.48 | - | -
UMP kinase | ATP + UMP <=> ADP + UDP | cytosol | 2.7.4.4 | WP_085759155.1 or WP_085760451.1 | -
Nicotinate-nucleotide adenylyltransferase | ATP + H+ + Nicotinate D-ribonucleotide <=> Deamino-NAD+ + Diphosphate | cytosol | 2.7.7.18 | WP_085758834.1 or WP_085760306.1 | -
5'-nucleotidase (CMP) | CMP + H2O => Cytidine + Phosphate | cytosol | 3.1.3.91 | WP_085758410.1 | -
5'-nucleotidase (AMP) | AMP + H2O => Adenosine + Phosphate | cytosol | 3.1.3.5 | WP_085758410.1 | -
Adenosine kinase | Adenosine + ATP => ADP + AMP + H+ | cytosol | 2.7.1.74 | WP_085757269.1 | -
Nucleoside-triphosphatase (GTP) | GTP + H2O => GDP + H+ + Phosphate | cytosol | 3.6.5.6 | WP_085758496.1 | -
Nucleoside triphosphate pyrophosphorylase (gtp) | GTP + H2O => GMP + H+ + Diphosphate | cytosol | 3.6.1.8 | WP_085758884.1 or WP_085760554.1 | -
Nucleoside triphosphate pyrophosphorylase (atp) | ATP + H2O => AMP + H+ + Diphosphate | cytosol | 3.6.1.8 | WP_085760554.1 | -
Nucleoside triphosphate tripolyhydrolase | GTP + H2O => Guanosine + Inorganic triphosphate | cytosol | - | - | -
Purine-nucleoside phosphorylase (Guanosine) | Guanosine + Phosphate <=> Guanine + Alpha-D-Ribose 1-phosphate | cytosol | 2.4.2.15 | - | -
Guanine phosphoribosyltransferase | Guanine + 5-Phospho-alpha-D-ribose 1-diphosphate => GMP + Diphosphate | cytosol | 2.4.2.8 | WP_085757309.1 | -
Ribonucleoside-diphosphate reductase (ADP) | ADP + Reduced thioredoxin => DADP + H2O + Oxidized thioredoxin | cytosol | 1.17.4.1 | WP_085757782.1 or (WP_085758702.1 and WP_085758703.1) | -
Deoxyadenylate kinase | ATP + DAMP <=> ADP + DADP | cytosol | 2.7.4.3 | WP_085758436.1 or WP_085759538.1 | -
Nucleoside-diphosphate kinase (ATP:dADP) | ATP + DADP <=> ADP + DATP | cytosol | 2.7.4.6 | WP_085760239.1 | -
DATP amine hydrolysis (spontaneous) | DATP + H+ + H2O => DITP + Ammonium | cytosol | - | none (spontaneous) | -
Nucleoside triphosphate pyrophosphorylase (ditp) | DITP + H2O => DIMP + H+ + Diphosphate | cytosol | 3.6.1.66 | WP_085757846.1 | -
5'-nucleotidase (dIMP) | DIMP + H2O => Deoxyinosine + Phosphate | cytosol | - | - | -
Nucleoside triphosphate pyrophosphorylase (datp) | DATP + H2O => DAMP + H+ + Diphosphate | cytosol | 3.6.1.19 | WP_085760554.1 | -
Ribonucleoside-diphosphate reductase (GDP) | GDP + Reduced thioredoxin => DGDP + H2O + Oxidized thioredoxin | cytosol | 1.17.4.1 | WP_085757782.1 or (WP_085758702.1 and WP_085758703.1) | -
Deoxyguanylate kinase (dGMP:ATP) | ATP + DGMP <=> ADP + DGDP | cytosol | 2.7.4.8 | WP_085758298.1 | -
Nucleoside-diphosphate kinase (ATP:dGDP) | ATP + DGDP <=> ADP + DGTP | cytosol | 2.7.4.6 | WP_085760239.1 | -
Nucleoside triphosphate pyrophosphorylase (dgtp) | DGTP + H2O => DGMP + H+ + Diphosphate | cytosol | 3.6.1.19 | WP_085758884.1 or WP_085760554.1 | -
Nucleoside triphosphate tripolyhydrolase | DGTP + H2O => Deoxyguanosine + Inorganic triphosphate | cytosol | 3.1.5.1 | - | -
Ribonucleoside-diphosphate reductase (UDP) | Reduced thioredoxin + UDP => DUDP + H2O + Oxidized thioredoxin | cytosol | 1.17.4.1 | WP_085757782.1 or (WP_085758702.1 and WP_085758703.1) | -
Nucleoside-diphosphate kinase (ATP:dUDP) | ATP + DUDP <=> ADP + DUTP | cytosol | 2.7.4.6 | WP_085760239.1 | -
DUTP diphosphatase | DUTP + H2O => DUMP + H+ + Diphosphate | cytosol | 3.6.1.23 | WP_085757849.1 | -
5'-nucleotidase (dUMP) | DUMP + H2O => Deoxyuridine + Phosphate | cytosol | 3.1.3.89 | WP_085756850.1 | -
Deoxyuridine kinase (ATP:Deoxyuridine) | ATP + Deoxyuridine => ADP + DUMP + H+ | cytosol | 2.7.1.21 | - | -
Thymidylate synthase | DUMP + 5,10-Methylenetetrahydrofolate => 7,8-Dihydrofolate + DTMP | cytosol | 2.1.1.45 | WP_085757797.1 | -
DTMP kinase | ATP + DTMP <=> ADP + DTDP | cytosol | 2.7.4.9 | WP_085759721.1 | -
Nucleoside-diphosphate kinase (ATP:dTDP) | ATP + DTDP <=> ADP + DTTP | cytosol | 2.7.4.6 | WP_085760239.1 | -
Nucleoside triphosphate pyrophosphorylase (dttp) | DTTP + H2O => DTMP + H+ + Diphosphate | cytosol | 3.6.1.19 | WP_085757849.1 or WP_085760554.1 | -
5'-nucleotidase (dTMP) | DTMP + H2O => Phosphate + Thymidine | cytosol | 3.1.3.89 | WP_085756850.1 | -
Thymidine kinase (ATP:thymidine) | ATP + Thymidine => ADP + DTMP + H+ | cytosol | 2.7.1.21 | - | -